One subsystem of EMBL GEMs Microvirga lotononidis WSM3557, a genome-scale metabolic model of Microvirga lotononidis WSM3557: 7 reactions and 7 genes.
The model file names no subsystems; reactions are grouped by the subsystem or pathway that their identifiers have in BiGG, VMH, KEGG or MetaCyc, so a group may be only a fragment of its pathway.

1. 3-hydroxyacyl-CoA dehydratase (3-hydroxyisobutyryl-CoA) (mitochondria), EC 4.2.1.17
   H2O + 2-Methylprop-2-enoyl-CoA -> (S)-3-Hydroxyisobutyryl-CoA  (cytosol)

2. 2 Methylprop 2 enoyl CoA  2 Methylbut 2 enoyl CoA, EC 4.2.1.17
   H2O + Trans-2-Methylbut-2-enoyl-CoA <-> (S)-3-Hydroxy-2-methylbutyryl-CoA  (cytosol)
   Genes: WP_009492156.1 or WP_009494630.1

3. 3 hydroxyacyl CoA dehydrogenase  2 Methylacetoacetyl CoA, EC 1.1.1.35
   NAD+ + (S)-3-Hydroxy-2-methylbutyryl-CoA <-> H+ + NADH + 2-Methyl-3-acetoacetyl-CoA  (cytosol)

4. 2-Methylacetyl-CoA thiolase, EC 2.3.1.9
   CoA + 2-Methyl-3-acetoacetyl-CoA -> Acetyl-CoA + Propanoyl-CoA  (cytosol)
   Genes: WP_009493259.1

5. 2-oxoisovalerate dehydrogenase (acylating; 4-methyl-2-oxopentaoate), EC 1.2.1.25
   4-Methyl-2-oxopentanoate + CoA + NAD+ -> CO2 + NADH + Isovaleryl-CoA  (cytosol)
   Genes: WP_009492991.1 and WP_009492992.1 and WP_009492993.1 and WP_009492994.1

6. 2-oxoisovalerate dehydrogenase (acylating; 3-methyl-2-oxobutanoate), EC 1.2.1.25
   3-Methyl-2-oxobutanoate + CoA + NAD+ -> CO2 + NADH + Isobutyryl-CoA  (cytosol)
   Genes: WP_009492991.1 and WP_009492992.1 and WP_009492993.1 and WP_009492994.1

7. 2-oxoisovalerate dehydrogenase (acylating; 3-methyl-2-oxopentanoate), EC 1.2.1.25
   (S)-3-Methyl-2-oxopentanoate + CoA + NAD+ -> CO2 + NADH + 2-Methylbutanoyl-CoA  (cytosol)
   Genes: WP_009492991.1 and WP_009492992.1 and WP_009492993.1 and WP_009492994.1

Genes: WP_009492156.1, WP_009494630.1, WP_009493259.1, WP_009492991.1, WP_009492992.1, WP_009492993.1, WP_009492994.1

Subsystem: Valine, leucine and isoleucine degradation